Fatty acid biosynthesis in Lysinibacillus sphaericus

Class: Lipid metabolism. Proteins placed by automatic annotation (unreviewed entries).

Member: beta-ketoacyl-[acyl-carrier-protein] synthase III (EC 2.3.1.180); branched-chain beta-ketoacyl-[acyl-carrier-protein] synthase (EC 2.3.1.300). Genes: fabHA (LYSIN_02765, A0A2S5D4L9)
  malonyl-[ACP] + acetyl-CoA + H(+) = 3-oxobutanoyl-[ACP] + CO2 + CoA [RHEA:12080]
  2-methylpropanoyl-CoA + malonyl-[ACP] + H(+) = 4-methyl-3-oxopentanoyl-[ACP] + CO2 + CoA [RHEA:42268]
  butanoyl-CoA + malonyl-[ACP] + H(+) = 3-oxohexanoyl-[ACP] + CO2 + CoA [RHEA:42248]
  hexanoyl-CoA + malonyl-[ACP] + H(+) = 3-oxooctanoyl-[ACP] + CO2 + CoA [RHEA:42256]
  3-methylbutanoyl-CoA + malonyl-[ACP] + H(+) = 5-methyl-3-oxohexanoyl-[ACP] + CO2 + CoA [RHEA:42272]
  propanoyl-CoA + malonyl-[ACP] + H(+) = 3-oxopentanoyl-[ACP] + CO2 + CoA [RHEA:42244]
  (2S)-2-methylbutanoyl-CoA + malonyl-[ACP] + H(+) = (4S)-4-methyl-3-oxohexanoyl-[ACP] + CO2 + CoA [RHEA:42276]
  pentanoyl-CoA + malonyl-[ACP] + H(+) = 3-oxoheptanoyl-[ACP] + CO2 + CoA [RHEA:42252]
  heptanoyl-CoA + malonyl-[ACP] + H(+) = 3-oxononanoyl-[ACP] + CO2 + CoA [RHEA:42260]
Member: 3-oxoacyl-[acyl-carrier-protein] reductase (EC 1.1.1.100). Genes: fabG_4 (LYSIN_02479, A0A2S5D3N9)
  a (3R)-hydroxyacyl-[ACP] + NADP(+) = a 3-oxoacyl-[ACP] + NADPH + H(+) [RHEA:17397]
Member: beta-ketoacyl-[acyl-carrier-protein] synthase I (EC 2.3.1.41); beta-ketoacyl-[acyl-carrier-protein] synthase II (EC 2.3.1.179). Genes: LS41612_19330 (A0A2S0K4L6), fabF_1 (LYSIN_01327, A0A2S5D0F8), fabF_2 (LYSIN_02764, A0A2S5D4H4)
  a fatty acyl-[ACP] + malonyl-[ACP] + H(+) = a 3-oxoacyl-[ACP] + holo-[ACP] + CO2 [RHEA:22836]
  (9Z)-hexadecenoyl-[ACP] + malonyl-[ACP] + H(+) = 3-oxo-(11Z)-octadecenoyl-[ACP] + holo-[ACP] + CO2 [RHEA:55040]
Other members. Genes: LS41612_09070 (A0A2S0JZ25), acpP (LS41612_17980, A0A2S0K3U5), LS41612_17985 (A0A2S0K451), fabH (LS41612_19335, A0A2S0K4K1), accB (LYSIN_00672, A0A2S5CYJ6), acpA (LYSIN_02478, A0A2S5D3N8)
